A KEGG organism pathway
Organism: Fervidibacillus albus (Prokaryotes > Bacteria > Bacilli > Fervidibacillus)
The steps and any description are KEGG's general ones. This genome's genes are matched to them by orthology.
Only part of this genome's gene assignments is listed here.

[Reactions]
* D-Fructose 6-phosphate <=> D-Mannose 6-phosphate. D-Mannose 6-phosphate <=> D-Fructose 6-phosphate (R00772, EC 5.3.1.8). Catalysed by mannose-6-phosphate isomerase: manA (OE104_12045).
* D-Fructose => D-Fructose 6-phosphate. ATP + D-Fructose <=> ADP + D-Fructose 6-phosphate (R00760, EC 2.7.1.4). Catalysed by fructokinase: OE104_12040.
* D-Fructose 6-phosphate => D-Fructose 1,6-bisphosphate. ATP + D-Fructose 6-phosphate <=> ADP + D-Fructose 1,6-bisphosphate (R00756, EC 2.7.1.11). Catalysed by 6-phosphofructokinase 1: pfkA (OE104_02145).
* D-Fructose 1,6-bisphosphate => D-Fructose 6-phosphate. D-Fructose 1,6-bisphosphate + H2O <=> D-Fructose 6-phosphate + Orthophosphate (R00762, EC 3.1.3.11). Catalysed by fructose-1,6-bisphosphatase II: glpX (OE104_14165).
* D-Fructose 1,6-bisphosphate <=> D-Glyceraldehyde 3-phosphate. D-Fructose 1,6-bisphosphate <=> Glycerone phosphate + D-Glyceraldehyde 3-phosphate (R01068, EC 4.1.2.13). Catalysed by fructose-bisphosphate aldolase, class II: OE104_14150.
* D-Glyceraldehyde 3-phosphate <=> Glycerone phosphate (R01015, EC 5.3.1.1). Catalysed by triosephosphate isomerase (TIM): tpiA (OE104_00540).
* D-Fructose 1-phosphate <=> Glycerone phosphate + D-Glyceraldehyde (R02568, EC 4.1.2.13). Catalysed by fructose-bisphosphate aldolase, class II: OE104_14150.
* D-Fructose => D-Fructose 1-phosphate. Protein N(pi)-phospho-L-histidine + D-Fructose <=> Protein histidine + D-Fructose 1-phosphate (R03232, EC 2.7.1.202). Catalysed by fructose PTS system EIIBC or EIIC component: OE104_00400.
* D-Mannose => D-Mannose 6-phosphate. Protein N(pi)-phospho-L-histidine + D-Mannose <=> Protein histidine + D-Mannose 6-phosphate (R02630, EC 2.7.1.191). Catalysed by mannose PTS system EIIA component: OE104_11015; mannose PTS system EIIC component: OE104_11035; mannose PTS system EIIBCA component: OE104_09780.
* D-Allose 6-phosphate <=> D-Allulose 6-phosphate (R09030, EC 5.3.1.6). Catalysed by ribose 5-phosphate isomerase B: rpiB (OE104_14220).
* Mannitol => D-Mannitol 1-phosphate. Protein N(pi)-phospho-L-histidine + Mannitol <=> Protein histidine + D-Mannitol 1-phosphate (R02704, EC 2.7.1.197). Catalysed by mannitol PTS system EIICBA or EIICB component: OE104_10160.

This pathway is Fructose and mannose metabolism - Fervidibacillus albus.
KEGG pathway faf00051
Class: Metabolism > Carbohydrate metabolism
